Isopentenyl diphosphate biosynthesis via mevalonate pathway in Bursaphelenchus okinawaensis

Class: Isoprenoid biosynthesis. Proteins placed by automatic annotation (unreviewed entries).

Sub-pathway: isopentenyl diphosphate from (R)-mevalonate
Step 1 of 3: mevalonate kinase (EC 2.7.1.36). Genes: BOKJ2_LOCUS2574 (A0A811K225)
  (R)-mevalonate + ATP = (R)-5-phosphomevalonate + ADP + H(+) [RHEA:17065]

Not placed at a step:
Other members. Genes: BOKJ2_LOCUS7045 (A0A811KPX5), BOKJ2_LOCUS10927 (A0A811L9E2)
